Organism: Candidatus Methanobinarius endosymbioticus. Proteins placed by automatic annotation (unreviewed entries).

Sub-pathway: AMP from IMP
Step 1 of 2: adenylosuccinate synthase (EC 6.3.4.4). Genes: purA (ALNOE001_02380, A0A366MF65)
  IMP + L-aspartate + GTP = N(6)-(1,2-dicarboxyethyl)-AMP + GDP + phosphate + 2 H(+) [RHEA:15753]
Step 2 of 2: adenylosuccinate lyase (EC 4.3.2.2). Genes: fumC_2 (ALNOE001_04150, A0A366MEE1)
  (2S)-2-[5-amino-1-(5-phospho-beta-D-ribosyl)imidazole-4-carboxamido]succinate = 5-amino-1-(5-phospho-beta-D-ribosyl)imidazole-4-carboxamide + fumarate [RHEA:23920]
  N(6)-(1,2-dicarboxyethyl)-AMP = fumarate + AMP [RHEA:16853]

Pathway: AMP biosynthesis via de novo pathway (purine metabolism) in Candidatus Methanobinarius endosymbioticus.
